Thiamine biosynthesis in Allobacillus halotolerans BCRC 17939

Genome GCF_028743495.1 (Bacilli); 6 of 11 orthologous groups present.

- ThiD, Hydroxymethylpyrimidine/phosphomethylpyrimidine kinase (COG0351; EC 2.7.1.49;EC 2.7.4.7): PT602_RS02435 (WP_216687453.1, 269 aa), PT602_RS08685 (WP_216686900.1, 278 aa), PT602_RS11890 (WP_144161263.1, 263 aa)
- ThiE, Thiamine monophosphate synthase (COG0352; EC 2.5.1.3): PT602_RS02440 (WP_216687454.1, 218 aa)
- ThiI, Adenylyl- and sulfurtransferase ThiI (COG0301; EC 2.8.1.4): PT602_RS08390 (WP_144160872.1, 400 aa)
- ThiL, Thiamine monophosphate kinase (COG0611; EC 2.7.4.16): PT602_RS01455 (WP_246569287.1, 318 aa)
- ThiM, Hydroxyethylthiazole kinase (COG2145; EC 2.7.1.50): PT602_RS02430 (WP_216687452.1, 264 aa)
- ThiN, Thiamine pyrophosphokinase (COG1564; EC 2.7.6.2): PT602_RS05030 (WP_216687536.1, 216 aa)
Not found in this genome: ThiC (COG0422), ThiS (COG2104), ThiG (COG2022), ThiH (COG1060), ThiR (COG1992)
